# Familial Thoracic Aortic Aneurysm 4

Organism: Mus musculus
Source: Rat Genome Database disease ontology annotations
Evidence codes: ISO sequence orthology

Genes annotated directly (5):
- Bmerb1 (bMERB domain containing 1): ISO from ClinVar PMID:22318994
- Cep20 (centrosomal protein 20): ISO from ClinVar PMID:22318994
- Myh11 (myosin, heavy polypeptide 11, smooth muscle): ISO from CTD; ISO from OMIM; ISO from ClinVar PMID:16199547
- Nde1 (nudE neurodevelopment protein 1): ISO from ClinVar PMID:17576681; ISO from ClinVar PMID:25741868
- Tsc1 (TSC complex subunit 1): ISO from ClinVar PMID:10227394

Identifier: DOID:9000664
Synonyms: AAT4; Aortic aneurysm-aortic dissection and patent ductus arteriosus; FAA4
Parent terms: is a patent ductus arteriosus; is a thoracic aortic aneurysm
